Dimethylallyl diphosphate biosynthesis in Rhodococcus ruber BKS 20-38

Class: Isoprenoid biosynthesis. Proteins placed by automatic annotation (unreviewed entries).

Sub-pathway: dimethylallyl diphosphate from (2E)-4-hydroxy-3-methylbutenyl diphosphate
Step 1 of 1: 4-hydroxy-3-methylbut-2-enyl diphosphate reductase (EC 1.17.7.4). Genes: ispH (G352_04820, M2ZGK0)
  isopentenyl diphosphate + 2 oxidized [2Fe-2S]-[ferredoxin] + H2O = (2E)-4-hydroxy-3-methylbut-2-enyl diphosphate + 2 reduced [2Fe-2S]-[ferredoxin] + 2 H(+) [RHEA:24488]
  dimethylallyl diphosphate + 2 oxidized [2Fe-2S]-[ferredoxin] + H2O = (2E)-4-hydroxy-3-methylbut-2-enyl diphosphate + 2 reduced [2Fe-2S]-[ferredoxin] + 2 H(+) [RHEA:24825]

Not placed at a step:
Other members. Genes: G352_19633 (M2XE96)
